Organism: Hapsidospora chrysogenum ATCC 11550. Proteins placed by automatic annotation (unreviewed entries).

Sub-pathway: (S)-malate from isocitrate
Step 2 of 2: malate synthase (EC 2.3.3.9). Genes: ACRE_060850 (A0A086T1D8), ACRE_025890 (A0A086TB44)
  glyoxylate + acetyl-CoA + H2O = (S)-malate + CoA + H(+) [RHEA:18181]

Pathway: glyoxylate cycle (carbohydrate metabolism) in Hapsidospora chrysogenum ATCC 11550.
